A KEGG organism pathway
Organism: Staphylococcus edaphicus (Prokaryotes > Bacteria > Bacilli > Staphylococcus)
Projected from a reference pathway through KEGG orthologs, so not all of it need apply to this organism.

Reaction sequence 1 (genes listed for only part of it)
1. CO2 + D-Ribulose 1,5-bisphosphate => 3-Phospho-D-glycerate. Reaction R00024. No gene is listed for this step.
2. 3-Phospho-D-glycerate => 3-Phospho-D-glyceroyl phosphate. ATP + 3-Phospho-D-glycerate <=> ADP + 3-Phospho-D-glyceroyl phosphate (R01512, EC 2.7.2.3). Catalysed by phosphoglycerate kinase: MNY58_10515.
3. 3-Phospho-D-glyceroyl phosphate => D-Glyceraldehyde 3-phosphate. D-Glyceraldehyde 3-phosphate + Orthophosphate + NAD+ <=> 3-Phospho-D-glyceroyl phosphate + NADH + H+ (R01061, EC 1.2.1.12, 1.2.1.59). Catalysed by glyceraldehyde 3-phosphate dehydrogenase (phosphorylating): gap (MNY58_10520); glyceraldehyde-3-phosphate dehydrogenase (NAD(P)+) (phosphorylating): gap (MNY58_06160). Alternatively: D-Glyceraldehyde 3-phosphate + Orthophosphate + NADP+ <=> 3-Phospho-D-glyceroyl phosphate + NADPH + H+ (R01063, EC 1.2.1.59). Catalysed by glyceraldehyde-3-phosphate dehydrogenase (NAD(P)+) (phosphorylating): gap.
4. D-Glyceraldehyde 3-phosphate <=> Glycerone phosphate (R01015, EC 5.3.1.1). Catalysed by triosephosphate isomerase (TIM): tpiA (MNY58_10510).
5. D-Glyceraldehyde 3-phosphate + Glycerone phosphate => D-Fructose 1,6-bisphosphate. D-Fructose 1,6-bisphosphate <=> Glycerone phosphate + D-Glyceraldehyde 3-phosphate (R01068, EC 4.1.2.13). Catalysed by fructose-bisphosphate aldolase, class I: MNY58_01185; fructose-bisphosphate aldolase, class II: MNY58_04070.
6. D-Fructose 1,6-bisphosphate => D-Fructose 6-phosphate. D-Fructose 1,6-bisphosphate + H2O <=> D-Fructose 6-phosphate + Orthophosphate (R00762, EC 3.1.3.11). Catalysed by fructose-1,6-bisphosphatase III: MNY58_02145.
7. D-Fructose 6-phosphate + D-Glyceraldehyde 3-phosphate <=> D-Erythrose 4-phosphate + D-Xylulose 5-phosphate (R01067, EC 2.2.1.1). Catalysed by transketolase: tkt (MNY58_07895).
8. D-Erythrose 4-phosphate + Glycerone phosphate => Sedoheptulose 1,7-bisphosphate. Sedoheptulose 1,7-bisphosphate <=> Glycerone phosphate + D-Erythrose 4-phosphate (R01829, EC 4.1.2.13). Catalysed by fructose-bisphosphate aldolase, class I: MNY58_01185; fructose-bisphosphate aldolase, class II: MNY58_04070.
9. From the product of step 7: D-Erythrose 4-phosphate + D-Fructose 6-phosphate => Sedoheptulose 7-phosphate + D-Glyceraldehyde 3-phosphate. Sedoheptulose 7-phosphate + D-Glyceraldehyde 3-phosphate <=> D-Erythrose 4-phosphate + D-Fructose 6-phosphate (R08575, EC 2.2.1.2). Catalysed by transaldolase: MNY58_05700.
10. From the product of step 8: Sedoheptulose 1,7-bisphosphate => Sedoheptulose 7-phosphate. Reaction R01845. No gene is listed for this step.
11. Sedoheptulose 7-phosphate + D-Glyceraldehyde 3-phosphate <=> D-Ribose 5-phosphate + D-Xylulose 5-phosphate (R01641, EC 2.2.1.1). Catalysed by transketolase: tkt.
12. D-Ribose 5-phosphate <=> D-Ribulose 5-phosphate (R01056, EC 5.3.1.6). Catalysed by ribose 5-phosphate isomerase A: MNY58_03085; ribose 5-phosphate isomerase B: rpiB (MNY58_02875).
13. From the product of step 11: D-Xylulose 5-phosphate => D-Ribulose 5-phosphate. D-Ribulose 5-phosphate <=> D-Xylulose 5-phosphate (R01529, EC 5.1.3.1). Catalysed by ribulose-phosphate 3-epimerase: rpe (MNY58_08510).
14. D-Ribulose 5-phosphate => D-Ribulose 1,5-bisphosphate. Reaction R01523. No gene is listed for this step.

Further reactions
- Oxaloacetate => (S)-Malate. (S)-Malate + NAD+ <=> Oxaloacetate + NADH + H+ (R00342, EC 1.1.1.37). Catalysed by malate dehydrogenase: mdh (MNY58_10960).
- Pyruvate => Phosphoenolpyruvate. ATP + Pyruvate + Orthophosphate <=> AMP + Phosphoenolpyruvate + Diphosphate (R00206, EC 2.7.9.1). Catalysed by pyruvate, orthophosphate dikinase: ppdK (MNY58_01115).
- Oxaloacetate => Phosphoenolpyruvate. ATP + Oxaloacetate <=> ADP + Phosphoenolpyruvate + CO2 (R00341, EC 4.1.1.49). Catalysed by phosphoenolpyruvate carboxykinase (ATP): pckA (MNY58_05665).

Name of this pathway: Carbon fixation in photosynthetic organisms - Staphylococcus edaphicus
KEGG pathway seda00710
Class: Metabolism > Energy metabolism
